# SRSF9
Organism: Homo sapiens

Predicted complexes listed under this subunit:
SRSF9, SPEN [hu.MAP3]
SRSF9, ZC3H14 [hu.MAP3]
SRSF9, BCLAF1, THRAP3 [hu.MAP3]